Organism: Nesterenkonia pannonica DSM 29786, genome GCF_019575955.1 (Actinomycetota); 3 of 10 orthologous groups of one pathway present.

- MetC, Cystathionine gamma-synthase (COG0626; EC 2.5.1.48): K0H76_RS17535 (WP_258933839.1, 99 aa), K0H76_RS18525 (WP_258935475.1, 47 aa), K0H76_RS18535 (WP_258933931.1, 180 aa)
- MET17, O-acetylhomoserine sulfhydrylase (COG2873; EC 2.5.1.49): K0H76_RS17530 (WP_258933838.1, 173 aa)
- MetH1, Methionine synthase I (cobalamin-dependent), methyltransferase domain (COG0646; EC 2.1.1.13): K0H76_RS03030 (WP_258935316.1, 261 aa)
Not found in this genome: ThrA (COG0460), MetA (COG1897), MET2 (COG2021), MetE (COG0620), MetH2 (COG1410), MetK (COG0192), MetK2 (COG1812)

Pathway or system: Methionine biosynthesis.
